Organism: Enterococcus florum. Proteins placed by automatic annotation (unreviewed entries).

Sub-pathway: 4-methyl-5-(2-phosphoethyl)-thiazole from 5-(2-hydroxyethyl)-4-methylthiazole
Step 1 of 1: hydroxyethylthiazole kinase (EC 2.7.1.50). Genes: thiM (NRIC_22710, A0A4P5P917)
  5-(2-hydroxyethyl)-4-methylthiazole + ATP = 4-methyl-5-(2-phosphooxyethyl)-thiazole + ADP + H(+) [RHEA:24212]

Sub-pathway: thiamine phosphate from 4-amino-2-methyl-5-diphosphomethylpyrimidine and 4-methyl-5-(2-phosphoethyl)-thiazole
Step 1 of 1: thiamine phosphate synthase (EC 2.5.1.3). Genes: thiE (NRIC_22700, A0A4V0WPM5)
  2-[(2R,5Z)-2-carboxy-4-methylthiazol-5(2H)-ylidene]ethyl phosphate + 4-amino-2-methyl-5-(diphosphooxymethyl)pyrimidine + 2 H(+) = thiamine phosphate + CO2 + diphosphate [RHEA:47844]
  4-methyl-5-(2-phosphooxyethyl)-thiazole + 4-amino-2-methyl-5-(diphosphooxymethyl)pyrimidine + H(+) = thiamine phosphate + diphosphate [RHEA:22328]
  2-(2-carboxy-4-methylthiazol-5-yl)ethyl phosphate + 4-amino-2-methyl-5-(diphosphooxymethyl)pyrimidine + 2 H(+) = thiamine phosphate + CO2 + diphosphate [RHEA:47848]

Not placed at a step:
Member: tRNA uracil 4-sulfurtransferase (EC 2.8.1.4). Genes: thiI (NRIC_12510, A0A4P5P6I0)
  [ThiI sulfur-carrier protein]-S-sulfanyl-L-cysteine + a uridine in tRNA + 2 reduced [2Fe-2S]-[ferredoxin] + ATP + H(+) = [ThiI sulfur-carrier protein]-L-cysteine + a 4-thiouridine in tRNA + 2 oxidized [2Fe-2S]-[ferredoxin] + AMP + diphosphate [RHEA:24176]
  [ThiS sulfur-carrier protein]-C-terminal Gly-Gly-AMP + S-sulfanyl-L-cysteinyl-[cysteine desulfurase] + AH2 = [ThiS sulfur-carrier protein]-C-terminal-Gly-aminoethanethioate + L-cysteinyl-[cysteine desulfurase] + A + AMP + 2 H(+) [RHEA:43340]
Member: aminopyrimidine aminohydrolase (EC 3.5.99.2). Genes: NRIC_27720 (A0A4P5PEV6)
  4-amino-5-aminomethyl-2-methylpyrimidine + H2O = 4-amino-5-hydroxymethyl-2-methylpyrimidine + NH4(+) [RHEA:31799]
  thiamine + H2O = 5-(2-hydroxyethyl)-4-methylthiazole + 4-amino-5-hydroxymethyl-2-methylpyrimidine + H(+) [RHEA:17509]

Pathway: thiamine diphosphate biosynthesis (cofactor biosynthesis) in Enterococcus florum.
